Naphthalene degradation - Aeromonas sanarellii
KEGG pathway asaa00626
Organism: Aeromonas sanarellii (Prokaryotes > Bacteria > other Gammaproteobacteria > Aeromonas)
Genes are placed on KEGG's reference pathway by orthology. The organism may not use every step.
Class: Metabolism > Xenobiotics biodegradation and metabolism

Reactions:
* 1-Hydroxymethylnaphthalene => 1-Naphthaldehyde. 1-Hydroxymethylnaphthalene + NAD+ <=> 1-Naphthaldehyde + NADH + H+ (R06917, EC 1.1.1.1). Catalysed by S-(hydroxymethyl)glutathione dehydrogenase / alcohol dehydrogenase: KXJ75_00780; acetaldehyde dehydrogenase / alcohol dehydrogenase: adhE (KXJ75_09270).
* (2-Naphthyl)methanol => 2-Naphthaldehyde. (2-Naphthyl)methanol + NAD+ <=> 2-Naphthaldehyde + NADH + H+ (R06927, EC 1.1.1.1). Catalysed by S-(hydroxymethyl)glutathione dehydrogenase / alcohol dehydrogenase: KXJ75_00780; acetaldehyde dehydrogenase / alcohol dehydrogenase: adhE.
